A KEGG organism pathway
Organism: Cellulomonas wangleii (Prokaryotes > Bacteria > Actinomycetota > Cellulomonas)
Projected from a reference pathway through KEGG orthologs, so not all of it need apply to this organism.

[Reactions]
- 3-Hydroxyanthranilate => Cinnavalininate. 2 3-Hydroxyanthranilate + 4 Oxygen <=> Cinnavalininate + 2 Superoxide + 2 Hydrogen peroxide + 2 H+ (R02670, EC 1.11.1.6). Catalysed by catalase: KG103_08160.
- (Indol-3-yl)acetamide => Indole-3-acetate. (Indol-3-yl)acetamide + H2O <=> Indole-3-acetate + Ammonia (R03096, EC 3.5.1.4). Catalysed by amidase: KG103_14100.
- 2-Oxoadipate => Glutaryl-CoA. 2-Oxoadipate + CoA + NAD+ <=> Glutaryl-CoA + CO2 + NADH + H+ (R01933, EC 1.2.1.-). Catalysed by dihydrolipoyl dehydrogenase: lpdA (KG103_10770).
- Acetoacetyl-CoA => Acetyl-CoA. 2 Acetyl-CoA <=> CoA + Acetoacetyl-CoA (R00238, EC 2.3.1.9). Catalysed by acetyl-CoA C-acetyltransferase: KG103_14985, KG103_18350.

The pathway described above: Tryptophan metabolism - Cellulomonas wangleii
KEGG pathway cwan00380
Class: Metabolism > Amino acid metabolism
